Organism: Mus musculus

Inferred computationally, by protein orthology, from the curated human pathway; names of forms and residue numbers follow that pathway's proteins.

Steps (the source gives no order):

(1) SLC36A2 cotransports Gly, L-Pro with H+ from extracellular region to cytosol
Inputs: H+ [extracellular region] + Gly, L-Pro [extracellular region]
Outputs: H+ [cytosol] + Gly, L-Pro [cytosol]
Enzyme or catalyst: Slc36a2 [plasma membrane], amino acid transmembrane transporter activity
Where:
  Gly, L-Pro = any of Gly, L-Pro
  Gly = glycine zwitterion
  L-Pro = L-proline zwitterion
Evidence (PubMed): 12809675

(2) SLC36A1-mediated uptake of glycine, proline, and alanine
Inputs: H+ [extracellular region] + ligands of SLC36A1 [extracellular region]
Outputs: H+ [cytosol] + ligands of SLC36A1 [cytosol]
Enzyme or catalyst: Slc36a1 [plasma membrane], amino acid transmembrane transporter activity
Where:
  ligands of SLC36A1 = any of Gly, L-Pro, L-Ala
  L-Ala = L-alanine zwitterion
Evidence (PubMed): 12527723
Follows, from another pathway: SLC1A4-mediated exchange of extracellular alanine for cytosolic serine, threonine, or cysteine

Members (2): Slc36a1, Slc36a2

Name of the pathway: Proton-coupled neutral amino acid transporters
Reactome R-MMU-428559

Part of: SLC-mediated transport of amino acids

Evidence (PubMed): 12748860